A KEGG organism pathway
Organism: Primulina tabacum (Eukaryotes > Plants > Eudicots > African violet family)
Genes are placed on KEGG's reference pathway by orthology. The organism may not use every step.
Only part of this genome's gene assignments is listed here.

[Reactions]
* p-Coumaroyl-CoA => 4-Coumaroylshikimate. p-Coumaroyl-CoA + Shikimate <=> CoA + 4-Coumaroylshikimate (R02416, EC 2.3.1.133). Catalysed by shikimate O-hydroxycinnamoyltransferase: 142506261.
* 5-O-Caffeoylshikimic acid => Caffeoyl-CoA. 5-O-Caffeoylshikimic acid + CoA <=> Caffeoyl-CoA + Shikimate (R07433, EC 2.3.1.133). Catalysed by shikimate O-hydroxycinnamoyltransferase: 142506261.
* Caffeoyl-CoA => Feruloyl-CoA. S-Adenosyl-L-methionine + Caffeoyl-CoA <=> S-Adenosyl-L-homocysteine + Feruloyl-CoA (R01942, EC 2.1.1.104). Catalysed by caffeoyl-CoA O-methyltransferase: 142505563, 142539878.
* p-Coumaroyl-CoA => p-Coumaroyl quinic acid. p-Coumaroyl-CoA + Quinate <=> CoA + p-Coumaroyl quinic acid (R07432, EC 2.3.1.133). Catalysed by shikimate O-hydroxycinnamoyltransferase: 142506261.
* Chlorogenate => Caffeoyl-CoA. Caffeoyl-CoA + Quinate <=> CoA + Chlorogenate (R01945, EC 2.3.1.133). Catalysed by shikimate O-hydroxycinnamoyltransferase: 142506261.

This pathway is Stilbenoid, diarylheptanoid and gingerol biosynthesis - Primulina tabacum.
KEGG pathway ptab00945
Class: Metabolism > Biosynthesis of other secondary metabolites
